G1 phase

Organism: Chara braunii
Source: Plant Reactome R-CBA-9640760

Inferred computationally, by protein orthology, from the curated rice pathway; names of forms and residue numbers follow that pathway's proteins.

Parent pathway: Mitosis

Steps (the source gives no order; links and order are inferred where one step's product is used by another):

Reaction 1: Activation of CDK-activating kinase
Reaction: CBR_g37868 + CBR_g29551 -> CAK:CycH-1
Location: nucleoplasm
Where:
  CAK:CycH-1 = complex of CBR_g37868, CBR_g29551
Followed by: step 2

Reaction 2: Formation of active Phospho-CDKA:CycD complex
Reaction: CDKA:CycD + ATP -> Phospho-CDKA:CycD + ADP
Location: nucleoplasm
Catalysed by: CAK:CycH-1, cyclin-dependent protein serine/threonine kinase activity (EC 2.7.11.22)
Where:
  CDKA:CycD = complex of CBR_g29959, Ghost homologue of CycD
  Phospho-CDKA:CycD = complex of Ghost homologue of CycD, phospho-CBR_g29959
  phospho-CBR_g29959: with phosphorylated residue

Genes (3): CBR_g29551, CBR_g29959, CBR_g37868